Glutathione biosynthesis in Pseudooceanicola nitratireducens

Class: Sulfur metabolism. Proteins placed by automatic annotation (unreviewed entries).

Sub-pathway: glutathione from L-cysteine and L-glutamate
Step 2 of 2: glutathione synthase (EC 6.3.2.3). Genes: gshB (SAMN05421762_1120, A0A1I1JN24)
  gamma-L-glutamyl-L-cysteine + glycine + ATP = glutathione + ADP + phosphate + H(+) [RHEA:13557]
